1,4-dihydroxy-2-naphthoate biosynthesis in Streptomyces argyrophylli

Class: Quinol/quinone metabolism. Proteins placed by automatic annotation (unreviewed entries).

Other members. Genes: menC (HKX69_21230, A0A6M4PKD4)
